Organism: Rattus norvegicus (translated from human by orthology)
Modification: phosphorylation
Evidence: text mining, prediction, high-throughput screens or automatic expansion of pathway diagrams; not curated as such by hand; the effect may be indirect

Proteins and sites reported downstream:
- Src: Tyr419 [REACH; PMID 19808903]
- Stat3: Tyr705 [REACH; PMID 19808903, 28157712]; Ser727 [REACH; PMID 28157712]

Upstream protein: Hes1
Protein name: Transcription factor HES-1